# Protein homeostasis > ubiquitin-proteasome system > ubiquitin-fold protein deconjugation > ubiquitin deconjugation > OTU deubiquitinase activities > deubiquitinase (OTU6-12)

Organism: Cucumis sativus
Source: MapMan bin assignment (MapMan store resource 536)

Genes assigned to this bin (8):
- csav3_6g014120
- csav3_3g020100
- csav3_6g039810
- csav3_3g035880
- csav3_4g032270
- csav3_1g015050
- csav3_6g043380
- csav3_5g036120

Identifier: 19.2.3.1.2.5
Parent bin: Protein homeostasis > ubiquitin-proteasome system > ubiquitin-fold protein deconjugation > ubiquitin deconjugation > OTU deubiquitinase activities
